# One carbon pool by folate - Sphingomonas panacis
KEGG pathway span00670
Organism: Sphingomonas panacis (Prokaryotes > Bacteria > Alphaproteobacteria > Sphingomonas)
Projected from a reference pathway through KEGG orthologs, so not all of it need apply to this organism.
Class: Metabolism > Metabolism of cofactors and vitamins

## C1-unit interconversion, prokaryotes (module M00140, partly present)
(1) Tetrahydrofolate <=> 5,10-Methylenetetrahydrofolate. 5,10-Methylenetetrahydrofolate + Glycine + H2O <=> Tetrahydrofolate + L-Serine (R00945, EC 2.1.2.1). Catalysed by glycine hydroxymethyltransferase: glyA (AWL63_01315).
(2) 5,10-Methylenetetrahydrofolate <=> 5,10-Methenyltetrahydrofolate. 5,10-Methylenetetrahydrofolate + NADP+ <=> 5,10-Methenyltetrahydrofolate + NADPH (R01220, EC 1.5.1.5). Catalysed by methylenetetrahydrofolate dehydrogenase (NADP+) / methenyltetrahydrofolate cyclohydrolase: AWL63_01435, AWL63_10490.
(3) 5,10-Methenyltetrahydrofolate <=> 10-Formyltetrahydrofolate. 5,10-Methenyltetrahydrofolate + H2O <=> 10-Formyltetrahydrofolate + H+ (R01655, EC 3.5.4.9). Catalysed by methylenetetrahydrofolate dehydrogenase (NADP+) / methenyltetrahydrofolate cyclohydrolase: AWL63_01435, AWL63_10490.
(4) 10-Formyltetrahydrofolate <=> Tetrahydrofolate. Reaction R00943. No gene is listed for this step.

## Methionine degradation (module M00035, partly present)
(1) L-Methionine => S-Adenosyl-L-methionine. Orthophosphate + Diphosphate + S-Adenosyl-L-methionine <=> ATP + L-Methionine + H2O (R00177, EC 2.5.1.6). Catalysed by S-adenosylmethionine synthetase: AWL63_01515, AWL63_01550.
(2) S-Adenosyl-L-methionine => S-Adenosyl-L-homocysteine. Reaction R04858. No gene is listed for this step.
(3) S-Adenosyl-L-homocysteine => L-Homocysteine. S-Adenosyl-L-homocysteine + H2O <=> Adenosine + L-Homocysteine (R00192, EC 3.13.2.1). Catalysed by adenosylhomocysteinase: AWL63_17345.
(4) L-Serine + L-Homocysteine => L-Cystathionine. Reaction R01290. No gene is listed for this step.

## Further reactions
  5-Methyltetrahydrofolate <=> Tetrahydrofolate. 5-Methyltetrahydrofolate + L-Homocysteine <=> Tetrahydrofolate + L-Methionine (R00946, EC 2.1.1.13). Catalysed by 5-methyltetrahydrofolate--homocysteine methyltransferase: AWL63_05370, AWL63_05375.
  Tetrahydrofolate <=> 5,10-Methylenetetrahydrofolate. [Protein]-S8-aminomethyldihydrolipoyllysine + Tetrahydrofolate <=> Dihydrolipoylprotein + 5,10-Methylenetetrahydrofolate + Ammonia (R04125, EC 2.1.2.10). Catalysed by glycine cleavage system T protein (aminomethyltransferase): AWL63_21595.
  5,10-Methylenetetrahydrofolate <=> Dihydrofolate. dUMP + 5,10-Methylenetetrahydrofolate <=> Dihydrofolate + dTMP (R02101, EC 2.1.1.45). Catalysed by thymidylate synthase: AWL63_11200.
  Dihydrofolate <=> Tetrahydrofolate. Tetrahydrofolate + NAD+ <=> Dihydrofolate + NADH + H+ (R00936, EC 1.5.1.3). Catalysed by dihydrofolate reductase: AWL63_11195.
  Dihydrofolate <=> Tetrahydrofolate. Tetrahydrofolate + NADP+ <=> Dihydrofolate + NADPH + H+ (R00939, EC 1.5.1.3). Catalysed by dihydrofolate reductase: AWL63_11195.
  5,10-Methylenetetrahydrofolate => 5-Methyltetrahydrofolate. 5-Methyltetrahydrofolate + NAD+ <=> 5,10-Methylenetetrahydrofolate + NADH + H+ (R07168, EC 1.5.1.54). Catalysed by methylenetetrahydrofolate reductase (NADH): AWL63_01555, AWL63_05365, AWL63_20145.
  5,10-Methenyltetrahydrofolate => Folinic acid. Folinic acid <=> 5,10-Methenyltetrahydrofolate + H2O (R02300, EC 2.1.2.10). Catalysed by glycine cleavage system T protein (aminomethyltransferase): AWL63_21595.
  Folinic acid => 5,10-Methenyltetrahydrofolate. ATP + Folinic acid + H+ <=> ADP + Orthophosphate + 5,10-Methenyltetrahydrofolate (R02301, EC 6.3.3.2). Catalysed by 5-formyltetrahydrofolate cyclo-ligase: AWL63_21805.
  5,10-Methenyltetrahydrofolate => Tetrahydrofolate. 5'-Phosphoribosylglycinamide + 5,10-Methenyltetrahydrofolate + H2O <=> 5'-Phosphoribosyl-N-formylglycinamide + Tetrahydrofolate (R04326, EC 2.1.2.2). Catalysed by phosphoribosylglycinamide formyltransferase 1: AWL63_17910.
  10-Formyltetrahydrofolate => Tetrahydrofolate. 10-Formyltetrahydrofolate + H2O <=> Formate + Tetrahydrofolate (R00944, EC 3.5.1.10). Catalysed by formyltetrahydrofolate deformylase: purU (AWL63_01560), AWL63_10485, purU (AWL63_20140).
  10-Formyltetrahydrofolate <=> Tetrahydrofolate. 10-Formyltetrahydrofolate + 5'-Phosphoribosylglycinamide <=> Tetrahydrofolate + 5'-Phosphoribosyl-N-formylglycinamide (R04325, EC 2.1.2.2). Catalysed by phosphoribosylglycinamide formyltransferase 1: AWL63_17910.
  10-Formyltetrahydrofolate <=> Tetrahydrofolate. 10-Formyltetrahydrofolate + 1-(5'-Phosphoribosyl)-5-amino-4-imidazolecarboxamide <=> Tetrahydrofolate + 1-(5'-Phosphoribosyl)-5-formamido-4-imidazolecarboxamide (R04560, EC 2.1.2.3). Catalysed by phosphoribosylaminoimidazolecarboxamide formyltransferase / IMP cyclohydrolase: purH (AWL63_05810).
  Folate => Tetrahydrofolate. Tetrahydrofolate + 2 NAD+ <=> Folate + 2 NADH + 2 H+ (R00937, EC 1.5.1.3). Catalysed by dihydrofolate reductase: AWL63_11195.
  Folate => Tetrahydrofolate. Tetrahydrofolate + 2 NADP+ <=> Folate + 2 NADPH + 2 H+ (R00940, EC 1.5.1.3). Catalysed by dihydrofolate reductase: AWL63_11195.
  Folate <=> Dihydrofolate. Dihydrofolate + NAD+ <=> Folate + NADH + H+ (R02235, EC 1.5.1.3). Catalysed by dihydrofolate reductase: AWL63_11195.
  Folate <=> Dihydrofolate. Dihydrofolate + NADP+ <=> Folate + NADPH + H+ (R02236, EC 1.5.1.3). Catalysed by dihydrofolate reductase: AWL63_11195.

## Other genes on the map
  AWL63_21585: glycine dehydrogenase [K00282; EC 1.4.4.2]
  AWL63_21580: glycine dehydrogenase [K00283; EC 1.4.4.2]
  AWL63_01955: dihydrolipoamide dehydrogenase [K00382; EC 1.8.1.4]
  AWL63_12505: dihydrolipoamide dehydrogenase [K00382; EC 1.8.1.4]
  AWL63_21590: glycine cleavage system H protein [K02437]

## Modules complete in this genome
  Tetrahydrofolate biosynthesis, GTP => THF (M00126)
  Glycine cleavage system (M00621)
